Organism: Pasteurella bettyae CCUG 2042. Proteins placed by automatic annotation (unreviewed entries).

Sub-pathway: 7,8-dihydroneopterin triphosphate from GTP
Step 1 of 1: GTP cyclohydrolase I (EC 3.5.4.16). Genes: folE (HMPREF1052_0139, I3DIA3)
  GTP + H2O = 7,8-dihydroneopterin 3'-triphosphate + formate + H(+) [RHEA:17473]

Pathway: 7,8-dihydroneopterin triphosphate biosynthesis (cofactor biosynthesis) in Pasteurella bettyae CCUG 2042.
